Organism: Bisgaardia hudsonensis. Proteins placed by automatic annotation (unreviewed entries).

Sub-pathway: L-valine from pyruvate
Step 1 of 4: acetolactate synthase (EC 2.2.1.6). Genes: EV697_104110 (A0A4R2MZZ9)
  2 pyruvate + H(+) = (2S)-2-acetolactate + CO2 [RHEA:25249]
Step 2 of 4: ketol-acid reductoisomerase (NADP(+)) (EC 1.1.1.86); ketol-acid reductoisomerase [NAD(P)(+)] (EC 1.1.1.383). Genes: ilvC (EV697_10726, A0A4R2MW79)
  (2R)-2,3-dihydroxy-3-methylbutanoate + NADP(+) = (2S)-2-acetolactate + NADPH + H(+) [RHEA:22068]
  (2R,3R)-2,3-dihydroxy-3-methylpentanoate + NADP(+) = (S)-2-ethyl-2-hydroxy-3-oxobutanoate + NADPH + H(+) [RHEA:13493]
Step 3 of 4: dihydroxy-acid dehydratase (EC 4.2.1.9). Genes: ilvD (EV697_104112, A0A4R2MX23)
  (2R,3R)-2,3-dihydroxy-3-methylpentanoate = (S)-3-methyl-2-oxopentanoate + H2O [RHEA:27694]
  (2R)-2,3-dihydroxy-3-methylbutanoate = 3-methyl-2-oxobutanoate + H2O [RHEA:24809]
Step 4 of 4: branched-chain-amino-acid transaminase (EC 2.6.1.42). Genes: EV697_10294 (A0A4R2N0Z0)
  L-isoleucine + 2-oxoglutarate = (S)-3-methyl-2-oxopentanoate + L-glutamate [RHEA:24801]
  L-leucine + 2-oxoglutarate = 4-methyl-2-oxopentanoate + L-glutamate [RHEA:18321]
  L-valine + 2-oxoglutarate = 3-methyl-2-oxobutanoate + L-glutamate [RHEA:24813]

Pathway: L-valine biosynthesis (amino-acid biosynthesis) in Bisgaardia hudsonensis.
